MapMan bin: Coenzyme metabolism > iron-sulfur cluster assembly machinery > plastidial SUF system > assembly phase > SUF-SE sulfur transfer complex > cysteine desulfurase component NFS2
Species: Oryza sativa ssp. indica
Database: MapMan bin assignment (PLAZA 5.0)
Identifier: 7.11.1.1.2.1
Parent bin: Coenzyme metabolism > iron-sulfur cluster assembly machinery > plastidial SUF system > assembly phase > SUF-SE sulfur transfer complex

Genes assigned to this bin (1):
- OsR498G1221332000.01
